Starch and sucrose metabolism in Raoultibacter timonensis
Subsystem of 1907662.33 (emmamglass/ProbioticsAndWomensHealth), a genome-scale metabolic model of Raoultibacter timonensis. It holds 4 reactions and 5 genes.
The model file names no subsystems; reactions are grouped by the subsystem or pathway that their identifiers have in BiGG, VMH, KEGG or MetaCyc, so a group may be only a fragment of its pathway.
Gene identifiers with a prefix, such as abat:CFX1CAM_1977, appear to be sequence matches in KEGG and can belong to other species.

reaction | equation | compartment | EC | gene rule | PMID
D-Glucoside glucohydrolase | D-Glucoside + H2O ⇌ ROH + D-Glucose | cytosol | 3.2.1.21 | abat:CFX1CAM_1977 or mfol:DXT68_14260 | -
Cellobiose Glucohydrolase | CELB + H2O ⇌ 2 beta-D-Glucose | cytosol | 3.2.1.21 | abat:CFX1CAM_1977 or mfol:DXT68_14260 | -
1,4-alpha-D-Glucan:orthophosphate alpha-D-glucosyltransferase | Amylose + Glucose-1-phosphate ⇌ Starch + Phosphate | cytosol | 2.4.1.1 | cpf:CPF_1087 or cle:Clole_1801 | -
beta-D-Glucose 1-phosphate 1,6-phosphomutase | beta-D-Glucose 1-phosphate ⇌ beta-D-Glucose 6-phosphate | cytosol | 5.4.2.6 | aarg:Aargi30884_05980 | -

Genes: abat:CFX1CAM_1977, mfol:DXT68_14260, cpf:CPF_1087, cle:Clole_1801, aarg:Aargi30884_05980